Phenylalanine metabolism - Vreelandella sp. SM1641
KEGG pathway vrs00360
Organism: Vreelandella sp. SM1641 (Prokaryotes > Bacteria > other Gammaproteobacteria > Vreelandella)
The steps and any description are KEGG's general ones. This genome's genes are matched to them by orthology.
Class: Metabolism > Amino acid metabolism

[Reactions]
- 2-(1,2-Epoxy-1,2-dihydrophenyl)acetyl-CoA <=> 2-Oxepin-2(3H)-ylideneacetyl-CoA (R09837, EC 5.3.3.18). Catalysed by 2-(1,2-epoxy-1,2-dihydrophenyl)acetyl-CoA isomerase: V8F66_11240.
- 3-Oxo-5,6-dehydrosuberyl-CoA => 5-Carboxy-2-pentenoyl-CoA. 3-Oxo-5,6-dehydrosuberyl-CoA + CoA <=> 5-Carboxy-2-pentenoyl-CoA + Acetyl-CoA (R09839, EC 2.3.1.223). Catalysed by 2-(1,2-epoxy-1,2-dihydrophenyl)acetyl-CoA isomerase: V8F66_11240.
- (3S)-3-Hydroxyadipyl-CoA => 3-Oxoadipyl-CoA. (3S)-3-Hydroxyadipyl-CoA + NAD+ <=> 3-Oxoadipyl-CoA + NADH + H+ (R06941, EC 1.1.1.157). Catalysed by 3-hydroxybutyryl-CoA dehydrogenase: V8F66_05535, V8F66_11280, V8F66_20870.
- Phenylpyruvate <=> L-Phenylalanine. L-Phenylalanine + 2-Oxoglutarate <=> Phenylpyruvate + L-Glutamate (R00694, EC 2.6.1.1, 2.6.1.9). Catalysed by aspartate aminotransferase: V8F66_11915; histidinol-phosphate aminotransferase: V8F66_03275, hisC (V8F66_07205), hisC (V8F66_17305).
- D-Phenylalanine => Phenylpyruvate. D-Phenylalanine + H2O + Quinone <=> Phenylpyruvate + Ammonia + Hydroquinone (R01374, EC 1.4.5.1). Catalysed by D-amino-acid dehydrogenase: V8F66_18865.
- 2-Phenylacetamide => Phenylacetic acid. 2-Phenylacetamide + H2O <=> Phenylacetic acid + Ammonia (R02540, EC 3.5.1.4). Catalysed by amidase: V8F66_20200, V8F66_20960.
- L-Phenylalanine => 2-Phenylacetamide. L-Phenylalanine + Oxygen <=> 2-Phenylacetamide + CO2 (R00698, EC 1.11.1.21). Catalysed by catalase-peroxidase: katG (V8F66_19250).
